Malonyl-CoA biosynthesis in Mucilaginibacter robiniae

Class: Lipid metabolism. Proteins placed by automatic annotation (unreviewed entries).

Sub-pathway: malonyl-CoA from acetyl-CoA
Step 1 of 1: biotin carboxylase (EC 6.3.4.14). Genes: accC (HH214_12140, A0A7L5E4E0)
  N(6)-biotinyl-L-lysyl-[protein] + hydrogencarbonate + ATP = N(6)-carboxybiotinyl-L-lysyl-[protein] + ADP + phosphate + H(+) [RHEA:13501]
Step 1 of 1: acetyl-CoA carboxytransferase (EC 2.1.3.15). Genes: accD (HH214_00075, A0A7L5DWM0), accA (HH214_15030, A0A7L5E3C5)
  N(6)-carboxybiotinyl-L-lysyl-[protein] + acetyl-CoA = N(6)-biotinyl-L-lysyl-[protein] + malonyl-CoA [RHEA:54728]
